Organism: Beta vulgaris subsp. vulgaris
Source: MapMan bin assignment (MapMan store resource 534)

Genes assigned to this bin (1):
- bv2_034380_pgqw

MapMan bin: RNA processing > RNA modification > tRNA maturation > tRNA methylation > tRNA cytidine-methyltransferase (TRM140)
Identifier: 16.2.4.12.13
Parent bin: RNA processing > RNA modification > tRNA maturation > tRNA methylation
